Base excision repair - Micrococcus terreus
KEGG pathway mteu03410
Organism: Micrococcus terreus (Prokaryotes > Bacteria > Actinomycetota > Micrococcus)
Projected from a reference pathway through KEGG orthologs, so not all of it need apply to this organism.
Class: Genetic Information Processing > Replication and repair

[Genes]
- nth (R3I42_08240): endonuclease III [K10773; EC 3.2.2.-, 4.2.99.18]
- R3I42_13840: uracil-DNA glycosylase [K03648; EC 3.2.2.27]
- R3I42_11655: A/G-specific adenine glycosylase [K03575; EC 3.2.2.31]
- R3I42_05585: DNA-3-methyladenine glycosylase [K03652; EC 3.2.2.21]
- mutM (R3I42_02325): bifunctional DNA-formamidopyrimidine glycosylase/DNA-(apurinic or apyrimidinic site) lyase [K10563; EC 3.2.2.23, 4.2.99.18]
- R3I42_13245: DNA-formamidopyrimidine glycosylase family protein [K05522; EC 3.2.2.-, 4.2.99.18]
- R3I42_02815: DNA-formamidopyrimidine glycosylase family protein [K05522; EC 3.2.2.-, 4.2.99.18]
- R3I42_09745: AlkA N-terminal domain-containing protein [K13529; EC 3.2.2.21]
- R3I42_01870: DNA-3-methyladenine glycosylase I [K01246; EC 3.2.2.20]
- R3I42_06525: uracil-DNA glycosylase [K21929; EC 3.2.2.27]
- R3I42_11875: exodeoxyribonuclease III [K01142; EC 3.1.11.2]
- R3I42_00110: exodeoxyribonuclease III [K01142; EC 3.1.11.2]
- polA (R3I42_03535): DNA polymerase I [K02335; EC 2.7.7.7]
- ligA (R3I42_00840): NAD-dependent DNA ligase LigA [K01972; EC 6.5.1.2]
